Organism: Rattus norvegicus (translated from human by orthology)

Regulation collected from pathway and interaction resources:
- Rara induces transcription of [this gene product] [ExTRI, NTNU.Curated; PMID 20507281]
- Transcription factors without a cited paper, each regulates transcription of [this gene product]: A6KC47 [HOCOMOCO, KEGG, DoRothEA confidence C]

Target: A0A0G2K7V6
Identifier: A0A0G2K7V6